Gut microbiome atlas model msp_0424: Inositol phosphate metabolism
Organism: unclassified Christensenellaceae-Catabacteriaceae (metagenomic species pangenome msp_0424)
5 reactions.
The model file names no subsystems; reactions are grouped by the subsystem or pathway that their identifiers have in BiGG, VMH, KEGG or MetaCyc, so a group may be only a fragment of its pathway.

reaction | equation | compartment | EC | gene rule | PMID
myo-Inositol 1-phosphate phosphahydrolase | H2O + Inositol 1-phosphate -> Phosphate + H+ + L-Inositol | cytosol | 3.1.3.25 | - | -
myo-Inositol 4-phosphate phosphahydrolase | H2O + Inositol 4-phosphate -> Phosphate + H+ + L-Inositol | cytosol | 3.1.3.25 | - | -
2,4,6/3,5-Pentahydroxycyclohexanone hydro-lyase | 2-Inosose -> H2O + DKDI | cytosol | 4.2.1.44 | - | -
rxn12147 | H2O + DKDI -> H+ + 5-Deoxy glucuronic acid | cytosol | 3.7.1.-, 3.7.1.22 | - | -
rxn12146 | 5-Deoxy glucuronic acid <-> DKH | cytosol | 5.3.1.- | - | -